Tetrahydrofolate interconversion in Ancylobacter novellus DSM 506

Class: One-carbon metabolism. Proteins placed by automatic annotation (unreviewed entries).

Member: glycine hydroxymethyltransferase (EC 2.1.2.1). Genes: glyA (Snov_0422, D7A337)
  (6R)-5,10-methylene-5,6,7,8-tetrahydrofolate + glycine + H2O = (6S)-5,6,7,8-tetrahydrofolate + L-serine [RHEA:15481]
Member: glycine hydroxymethyltransferase (EC 2.1.2.1); D-alanine 2-hydroxymethyltransferase (EC 2.1.2.7). Genes: glyA (Snov_1652, D7AAF4)
  (6R)-5,10-methylene-5,6,7,8-tetrahydrofolate + glycine + H2O = (6S)-5,6,7,8-tetrahydrofolate + L-serine [RHEA:15481]
  (6R)-5,10-methylene-5,6,7,8-tetrahydrofolate + D-alanine + H2O = 2-methylserine + (6S)-5,6,7,8-tetrahydrofolate [RHEA:10064]
Member: methylenetetrahydrofolate reductase (NADH) (EC 1.5.1.54); methylenetetrahydrofolate reductase [NAD(P)H] (EC 1.5.1.20). Genes: Snov_2322 (D7A2F4)
  (6S)-5-methyl-5,6,7,8-tetrahydrofolate + NAD(+) = (6R)-5,10-methylene-5,6,7,8-tetrahydrofolate + NADH + H(+) [RHEA:19821]
Member: formate--tetrahydrofolate ligase (EC 6.3.4.3). Genes: fhs (Snov_2080, D7A0B5)
  (6S)-5,6,7,8-tetrahydrofolate + formate + ATP = (6R)-10-formyltetrahydrofolate + ADP + phosphate [RHEA:20221]
Member: methylenetetrahydrofolate dehydrogenase (NADP(+)) (EC 1.5.1.5); methenyltetrahydrofolate cyclohydrolase (EC 3.5.4.9). Genes: folD (Snov_0461, D7A376)
  (6R)-5,10-methylene-5,6,7,8-tetrahydrofolate + NADP(+) = (6R)-5,10-methenyltetrahydrofolate + NADPH [RHEA:22812]
  (6R)-5,10-methenyltetrahydrofolate + H2O = (6R)-10-formyltetrahydrofolate + H(+) [RHEA:23700]
